# GRMZM2G053298 targets (part 1 of 2)

Organism: Zea mays
Source: PlantRegMap
Method: promoter scan with the factor's binding motif, no further support

Genes with the motif in their promoter (2693):
A1, AC149475.2_FG005, AC149810.2_FG008, AC149829.2_FG002, AC155377.1_FG002, AC155610.2_FG009, AC165171.2_FG002, AC177850.2_FG005, AC177897.2_FG022, AC177905.2_FG003, AC184112.4_FG010, AC184133.3_FG001, AC184699.3_FG005, AC185300.4_FG002, AC185471.3_FG005, AC185487.4_FG001, AC185504.4_FG002, AC185593.3_FG003, AC185610.3_FG001, AC185649.2_FG003, AC185655.3_FG004, AC185655.3_FG005, AC185660.3_FG003, AC186329.3_FG006, AC186424.4_FG009,
AC186563.4_FG004, AC186603.6_FG003, AC186815.3_FG003, AC187072.4_FG002, AC187082.3_FG003, AC187262.4_FG007, AC187404.3_FG006, AC187560.5_FG003, AC187800.4_FG003, AC187802.3_FG008, AC187891.3_FG006, AC187896.3_FG006, AC187903.3_FG004, AC188023.3_FG005, AC188755.3_FG001, AC188831.3_FG005, AC189084.3_FG002, AC190480.1_FG007, AC190498.1_FG007, AC190549.3_FG004, AC190609.3_FG005, AC190632.2_FG004, AC190638.3_FG001, AC190677.3_FG003, AC190788.2_FG005,
AC190885.4_FG006, AC191042.4_FG001, AC191049.3_FG007, AC191071.3_FG001, AC191115.3_FG002, AC191283.3_FG004, AC191361.4_FG006, AC191401.3_FG013, AC191534.3_FG003, AC191539.4_FG001, AC191551.3_FG003, AC191578.3_FG003, AC191686.3_FG002, AC192330.1_FG004, AC193756.3_FG001, AC194005.3_FG004, AC194016.3_FG001, AC194097.3_FG008, AC194097.3_FG009, AC194104.3_FG010, AC194259.3_FG001, AC194362.3_FG003, AC194912.3_FG003, AC194965.4_FG001, AC194965.4_FG004,
AC194980.3_FG005, AC195135.3_FG002, AC195138.3_FG004, AC195168.2_FG004, AC195172.3_FG001, AC195343.3_FG002, AC195367.3_FG001, AC195458.3_FG001, AC195545.3_FG003, AC196025.3_FG008, AC196090.3_FG006, AC196130.3_FG002, AC196202.3_FG007, AC196290.3_FG007, AC196961.2_FG003, AC197029.3_FG001, AC197047.3_FG001, AC197143.3_FG007, AC197526.3_FG003, AC197697.3_FG001, AC197699.3_FG002, AC197699.3_FG005, AC197699.3_FG008, AC197699.3_FG009, AC197757.3_FG003,
AC197758.3_FG004, AC197783.3_FG005, AC198081.2_FG001, AC198206.5_FG001, AC198223.3_FG001, AC198352.4_FG005, AC198361.3_FG004, AC198366.3_FG004, AC198371.3_FG011, AC198787.3_FG009, AC198937.4_FG005, AC198979.4_FG009, AC199068.2_FG017, AC199771.4_FG001, AC199790.4_FG013, AC200045.3_FG006, AC200287.4_FG006, AC202011.3_FG010, AC202076.3_FG009, AC202391.4_FG002, AC202900.3_FG001, AC202930.4_FG008, AC202974.3_FG004, AC203006.3_FG005, AC203159.3_FG010,
AC203173.3_FG002, AC203257.2_FG003, AC203260.3_FG003, AC203278.4_FG004, AC203363.3_FG007, AC203806.3_FG006, AC203900.3_FG006, AC203909.3_FG007, AC204048.3_FG002, AC204711.3_FG002, AC204711.3_FG003, AC205110.4_FG001, AC205362.4_FG002, AC205379.3_FG012, AC205490.4_FG004, AC205534.3_FG001, AC205608.4_FG004, AC205672.3_FG001, AC205813.4_FG008, AC205833.3_FG002, AC206265.3_FG006, AC206312.3_FG008, AC206941.2_FG002, AC206951.3_FG016, AC206968.3_FG001,
AC207619.3_FG001, AC207628.4_FG010, AC207733.3_FG001, AC208031.3_FG002, AC208110.2_FG001, AC208358.3_FG005, AC208434.3_FG001, AC208434.3_FG007, AC208454.3_FG002, AC208892.3_FG005, AC208916.3_FG003, AC209257.4_FG004, AC209356.4_FG001, AC209374.4_FG002, AC209377.3_FG003, AC209636.2_FG003, AC209647.2_FG002, AC209835.4_FG004, AC209987.4_FG002, AC210163.3_FG005, AC210834.4_FG013, AC211257.3_FG002, AC211352.3_FG001, AC211474.3_FG006, AC211589.3_FG003,
AC211707.4_FG003, AC211737.3_FG012, AC212023.4_FG006, AC212343.3_FG002, AC212449.4_FG007, AC212465.3_FG002, AC212754.3_FG004, AC212859.3_FG008, AC213395.3_FG007, AC213608.3_FG003, AC213629.3_FG005, AC213654.3_FG001, AC214147.3_FG002, AC214256.3_FG005, AC214523.3_FG002, AC214524.3_FG004, AC214635.3_FG005, AC216247.3_FG001, AC216247.3_FG005, AC216886.3_FG001, AC216891.3_FG004, AC217241.3_FG004, AC217263.3_FG007, AC217351.3_FG010, AC217358.3_FG007,
AC217897.3_FG010, AC217977.3_FG001, AC218035.3_FG004, AC218457.2_FG013, AC225191.2_FG002, AC225193.3_FG003, AC225222.2_FG004, AC225555.3_FG007, AC225716.2_FG003, AC225993.1_FG004, AC226235.2_FG002, AC226248.1_FG002, AC226445.2_FG002, AC226552.2_FG001, AC229875.1_FG002, AC230013.2_FG002, AC230020.1_FG002, AC231180.2_FG006, AC231226.2_FG001, AC231409.1_FG001, AC231411.1_FG011, AC232238.2_FG005, AC233751.1_FG002, AC233850.1_FG001, AC233851.1_FG008,
AC233864.1_FG002, AC233865.1_FG003, AC233870.1_FG003, AC233880.1_FG006, AC233882.1_FG003, AC233914.1_FG001, AC233949.1_FG004, AC233959.1_FG003, AC233966.1_FG001, AC233979.1_FG007, AC234091.1_FG001, AC234152.1_FG002, AC234152.1_FG007, AC234165.1_FG002, AC234185.1_FG004, AC234522.1_FG009, AC235546.1_FG002, AC235547.1_FG005, AF466202.2_FG008, AF546187.1_FG011, AF546187.1_FG012, aoc1, EF517601.1_FG011, GRMZM2G000035, GRMZM2G000092,
GRMZM2G000166, GRMZM2G000326, GRMZM2G000427, GRMZM2G000510, GRMZM2G000520, GRMZM2G000536, GRMZM2G000566, GRMZM2G000587, GRMZM2G000700, GRMZM2G000737, GRMZM2G001421, GRMZM2G001631, GRMZM2G001661, GRMZM2G001772, GRMZM2G001853, GRMZM2G001911, GRMZM2G002034, GRMZM2G002128, GRMZM2G002147, GRMZM2G002297, GRMZM2G002396, GRMZM2G002440, GRMZM2G002473, GRMZM2G002569, GRMZM2G002704,
GRMZM2G002950, GRMZM2G003165, GRMZM2G003331, GRMZM2G003762, GRMZM2G003814, GRMZM2G004375, GRMZM2G004752, GRMZM2G004932, GRMZM2G004990, GRMZM2G005066, GRMZM2G005290, GRMZM2G005293, GRMZM2G005678, GRMZM2G005818, GRMZM2G006080, GRMZM2G006366, GRMZM2G006562, GRMZM2G006676, GRMZM2G006727, GRMZM2G006806, GRMZM2G006821, GRMZM2G007055, GRMZM2G007134, GRMZM2G007188, GRMZM2G007252,
GRMZM2G007288, GRMZM2G007713, GRMZM2G007736, GRMZM2G007948, GRMZM2G008106, GRMZM2G008327, GRMZM2G008356, GRMZM2G008367, GRMZM2G008374, GRMZM2G008593, GRMZM2G008972, GRMZM2G008994, GRMZM2G009091, GRMZM2G009097, GRMZM2G009114, GRMZM2G009475, GRMZM2G009544, GRMZM2G009633, GRMZM2G009653, GRMZM2G009806, GRMZM2G010017, GRMZM2G010097, GRMZM2G010280, GRMZM2G010290, GRMZM2G010372,
GRMZM2G010488, GRMZM2G010522, GRMZM2G010693, GRMZM2G010731, GRMZM2G010768, GRMZM2G010779, GRMZM2G010804, GRMZM2G011110, GRMZM2G011281, GRMZM2G011592, GRMZM2G011662, GRMZM2G012178, GRMZM2G012242, GRMZM2G012546, GRMZM2G012623, GRMZM2G012891, GRMZM2G012970, GRMZM2G013010, GRMZM2G013079, GRMZM2G013128, GRMZM2G013206, GRMZM2G013448, GRMZM2G013538, GRMZM2G013634, GRMZM2G013811,
GRMZM2G014116, GRMZM2G014282, GRMZM2G014558, GRMZM2G014618, GRMZM2G014844, GRMZM2G015037, GRMZM2G015049, GRMZM2G015314, GRMZM2G015384, GRMZM2G015542, GRMZM2G015578, GRMZM2G015605, GRMZM2G015889, GRMZM2G015892, GRMZM2G015933, GRMZM2G016462, GRMZM2G016480, GRMZM2G016605, GRMZM2G016707, GRMZM2G016738, GRMZM2G016754, GRMZM2G016777, GRMZM2G016948, GRMZM2G017054, GRMZM2G017110,
GRMZM2G017187, GRMZM2G017268, GRMZM2G017269, GRMZM2G017285, GRMZM2G017365, GRMZM2G017865, GRMZM2G018027, GRMZM2G018105, GRMZM2G018146, GRMZM2G018148, GRMZM2G018197, GRMZM2G018212, GRMZM2G018372, GRMZM2G018721, GRMZM2G018782, GRMZM2G019185, GRMZM2G019500, GRMZM2G019538, GRMZM2G019666, GRMZM2G019744, GRMZM2G019956, GRMZM2G019958, GRMZM2G020016, GRMZM2G020081, GRMZM2G020183,
GRMZM2G020191, GRMZM2G020281, GRMZM2G020329, GRMZM2G020742, GRMZM2G020761, GRMZM2G020772, GRMZM2G020843, GRMZM2G021095, GRMZM2G021194, GRMZM2G021889, GRMZM2G022162, GRMZM2G022192, GRMZM2G022255, GRMZM2G022313, GRMZM2G022318, GRMZM2G022799, GRMZM2G022866, GRMZM2G022915, GRMZM2G022972, GRMZM2G023080, GRMZM2G023163, GRMZM2G023335, GRMZM2G023748, GRMZM2G023811, GRMZM2G023827,
GRMZM2G024005, GRMZM2G024145, GRMZM2G024234, GRMZM2G024674, GRMZM2G024686, GRMZM2G024838, GRMZM2G024898, GRMZM2G024927, GRMZM2G024948, GRMZM2G025026, GRMZM2G025255, GRMZM2G025404, GRMZM2G025441, GRMZM2G025833, GRMZM2G026110, GRMZM2G026143, GRMZM2G026223, GRMZM2G026517, GRMZM2G026556, GRMZM2G026562, GRMZM2G026643, GRMZM2G026918, GRMZM2G027052, GRMZM2G027219, GRMZM2G027333,
GRMZM2G027499, GRMZM2G027516, GRMZM2G027519, GRMZM2G027522, GRMZM2G027665, GRMZM2G027683, GRMZM2G027723, GRMZM2G027857, GRMZM2G027891, GRMZM2G028041, GRMZM2G028110, GRMZM2G028183, GRMZM2G028605, GRMZM2G028622, GRMZM2G028718, GRMZM2G028813, GRMZM2G029029, GRMZM2G029048, GRMZM2G029058, GRMZM2G029194, GRMZM2G029623, GRMZM2G029720, GRMZM2G029879, GRMZM2G030038, GRMZM2G030116,
GRMZM2G030173, GRMZM2G030203, GRMZM2G030305, GRMZM2G030945, GRMZM2G031102, GRMZM2G031213, GRMZM2G031278, GRMZM2G031323, GRMZM2G031329, GRMZM2G031420, GRMZM2G031468, GRMZM2G031620, GRMZM2G031656, GRMZM2G031733, GRMZM2G031790, GRMZM2G031825, GRMZM2G031876, GRMZM2G031882, GRMZM2G031952, GRMZM2G031958, GRMZM2G032140, GRMZM2G032282, GRMZM2G032376, GRMZM2G032475, GRMZM2G032640,
GRMZM2G032706, GRMZM2G032711, GRMZM2G032766, GRMZM2G032899, GRMZM2G032944, GRMZM2G033138, GRMZM2G033228, GRMZM2G033489, GRMZM2G033656, GRMZM2G033799, GRMZM2G033871, GRMZM2G033971, GRMZM2G034225, GRMZM2G034300, GRMZM2G034404, GRMZM2G034526, GRMZM2G034534, GRMZM2G034724, GRMZM2G034748, GRMZM2G034764, GRMZM2G034855, GRMZM2G034868, GRMZM2G035017, GRMZM2G035063, GRMZM2G035077,
GRMZM2G035256, GRMZM2G035444, GRMZM2G035506, GRMZM2G035595, GRMZM2G035708, GRMZM2G035849, GRMZM2G035928, GRMZM2G035944, GRMZM2G036120, GRMZM2G036297, GRMZM2G036534, GRMZM2G036590, GRMZM2G036619, GRMZM2G036905, GRMZM2G037130, GRMZM2G037146, GRMZM2G037255, GRMZM2G037379, GRMZM2G037411, GRMZM2G037431, GRMZM2G037482, GRMZM2G037595, GRMZM2G038050, GRMZM2G038152, GRMZM2G038279,
GRMZM2G038401, GRMZM2G038492, GRMZM2G038801, GRMZM2G038820, GRMZM2G038931, GRMZM2G038980, GRMZM2G039074, GRMZM2G039187, GRMZM2G039359, GRMZM2G039976, GRMZM2G039983, GRMZM2G040170, GRMZM2G040175, GRMZM2G040309, GRMZM2G040369, GRMZM2G040508, GRMZM2G040600, GRMZM2G040660, GRMZM2G040689, GRMZM2G040840, GRMZM2G040933, GRMZM2G041022, GRMZM2G041125, GRMZM2G041141, GRMZM2G041356,
GRMZM2G041415, GRMZM2G041513, GRMZM2G041685, GRMZM2G041809, GRMZM2G042008, GRMZM2G042488, GRMZM2G042543, GRMZM2G042664, GRMZM2G042677, GRMZM2G042692, GRMZM2G042733, GRMZM2G042855, GRMZM2G043212, GRMZM2G043579, GRMZM2G043862, GRMZM2G043903, GRMZM2G044107, GRMZM2G044150, GRMZM2G044166, GRMZM2G044194, GRMZM2G044281, GRMZM2G044368, GRMZM2G044408, GRMZM2G044472, GRMZM2G044670,
GRMZM2G044788, GRMZM2G044818, GRMZM2G044867, GRMZM2G045178, GRMZM2G045257, GRMZM2G045706, GRMZM2G046163, GRMZM2G046252, GRMZM2G046313, GRMZM2G046520, GRMZM2G046615, GRMZM2G046782, GRMZM2G046861, GRMZM2G046885, GRMZM2G047055, GRMZM2G047104, GRMZM2G047153, GRMZM2G047223, GRMZM2G047272, GRMZM2G047384, GRMZM2G047409, GRMZM2G047600, GRMZM2G047677, GRMZM2G047699, GRMZM2G047759,
GRMZM2G047867, GRMZM2G047875, GRMZM2G047969, GRMZM2G048012, GRMZM2G048022, GRMZM2G048096, GRMZM2G048567, GRMZM2G048651, GRMZM2G048672, GRMZM2G048680, GRMZM2G048800, GRMZM2G048801, GRMZM2G048826, GRMZM2G049185, GRMZM2G049229, GRMZM2G049693, GRMZM2G050218, GRMZM2G050305, GRMZM2G050321, GRMZM2G050325, GRMZM2G050514, GRMZM2G050705, GRMZM2G050885, GRMZM2G051288, GRMZM2G051338,
GRMZM2G051683, GRMZM2G051787, GRMZM2G052078, GRMZM2G052111, GRMZM2G052377, GRMZM2G052507, GRMZM2G052625, GRMZM2G052667, GRMZM2G052776, GRMZM2G053037, GRMZM2G053394, GRMZM2G053830, GRMZM2G053927, GRMZM2G053999, GRMZM2G054023, GRMZM2G054050, GRMZM2G054361, GRMZM2G054564, GRMZM2G054591, GRMZM2G054621, GRMZM2G054658, GRMZM2G054689, GRMZM2G054811, GRMZM2G054946, GRMZM2G055037,
GRMZM2G055070, GRMZM2G055527, GRMZM2G055549, GRMZM2G056014, GRMZM2G056022, GRMZM2G056099, GRMZM2G056120, GRMZM2G056285, GRMZM2G056732, GRMZM2G056909, GRMZM2G057000, GRMZM2G057136, GRMZM2G057412, GRMZM2G057529, GRMZM2G057753, GRMZM2G057865, GRMZM2G057983, GRMZM2G058021, GRMZM2G058089, GRMZM2G058155, GRMZM2G058197, GRMZM2G058394, GRMZM2G058525, GRMZM2G058568, GRMZM2G058595,
GRMZM2G058690, GRMZM2G059102, GRMZM2G059106, GRMZM2G059114, GRMZM2G059138, GRMZM2G059191, GRMZM2G059308, GRMZM2G059445, GRMZM2G059637, GRMZM2G059877, GRMZM2G059964, GRMZM2G059965, GRMZM2G060148, GRMZM2G060206, GRMZM2G060444, GRMZM2G060516, GRMZM2G060561, GRMZM2G060702, GRMZM2G060712, GRMZM2G060714, GRMZM2G060720, GRMZM2G060721, GRMZM2G060732, GRMZM2G060762, GRMZM2G060822,
GRMZM2G060870, GRMZM2G060942, GRMZM2G060947, GRMZM2G061118, GRMZM2G061135, GRMZM2G061447, GRMZM2G061450, GRMZM2G061465, GRMZM2G061469, GRMZM2G061798, GRMZM2G061830, GRMZM2G062066, GRMZM2G062199, GRMZM2G062424, GRMZM2G062559, GRMZM2G062587, GRMZM2G062613, GRMZM2G062738, GRMZM2G063048, GRMZM2G063279, GRMZM2G063806, GRMZM2G063850, GRMZM2G063880, GRMZM2G063897, GRMZM2G064371,
GRMZM2G064406, GRMZM2G064612, GRMZM2G064657, GRMZM2G064903, GRMZM2G064948, GRMZM2G064951, GRMZM2G065030, GRMZM2G065622, GRMZM2G065888, GRMZM2G065899, GRMZM2G066020, GRMZM2G066029, GRMZM2G066169, GRMZM2G066191, GRMZM2G066197, GRMZM2G066345, GRMZM2G066373, GRMZM2G066636, GRMZM2G067053, GRMZM2G067223, GRMZM2G067298, GRMZM2G067436, GRMZM2G067508, GRMZM2G067522, GRMZM2G067581,
GRMZM2G067710, GRMZM2G067734, GRMZM2G067743, GRMZM2G067756, GRMZM2G067989, GRMZM2G068149, GRMZM2G068244, GRMZM2G068328, GRMZM2G069047, GRMZM2G069174, GRMZM2G069503, GRMZM2G069631, GRMZM2G069678, GRMZM2G069687, GRMZM2G070045, GRMZM2G070167, GRMZM2G070178, GRMZM2G070305, GRMZM2G070723, GRMZM2G070744, GRMZM2G070818, GRMZM2G070849, GRMZM2G070899, GRMZM2G071133, GRMZM2G071147,
GRMZM2G071157, GRMZM2G071206, GRMZM2G071219, GRMZM2G071272, GRMZM2G071310, GRMZM2G071441, GRMZM2G071518, GRMZM2G071714, GRMZM2G071739, GRMZM2G071924, GRMZM2G071928, GRMZM2G071996, GRMZM2G072048, GRMZM2G072089, GRMZM2G072350, GRMZM2G072376, GRMZM2G072388, GRMZM2G072614, GRMZM2G072892, GRMZM2G073192, GRMZM2G073258, GRMZM2G073511, GRMZM2G073548, GRMZM2G073591, GRMZM2G073622,
GRMZM2G073836, GRMZM2G073860, GRMZM2G074087, GRMZM2G074138, GRMZM2G074248, GRMZM2G074270, GRMZM2G074381, GRMZM2G074501, GRMZM2G074645, GRMZM2G074871, GRMZM2G075039, GRMZM2G075245, GRMZM2G075247, GRMZM2G075436, GRMZM2G075505, GRMZM2G075528, GRMZM2G075676, GRMZM2G075901, GRMZM2G075921, GRMZM2G076398, GRMZM2G076636, GRMZM2G076688, GRMZM2G076852, GRMZM2G076885, GRMZM2G077219,
GRMZM2G077222, GRMZM2G077333, GRMZM2G077340, GRMZM2G077479, GRMZM2G077612, GRMZM2G077752, GRMZM2G077789, GRMZM2G078274, GRMZM2G078314, GRMZM2G078612, GRMZM2G078906, GRMZM2G078959, GRMZM2G079034, GRMZM2G079089, GRMZM2G079323, GRMZM2G079487, GRMZM2G079490, GRMZM2G079617, GRMZM2G079674, GRMZM2G079746, GRMZM2G079817, GRMZM2G080044, GRMZM2G080048, GRMZM2G080139, GRMZM2G080262,
GRMZM2G080295, GRMZM2G080575, GRMZM2G080843, GRMZM2G080959, GRMZM2G081160, GRMZM2G081239, GRMZM2G081603, GRMZM2G081822, GRMZM2G081953, GRMZM2G082312, GRMZM2G082487, GRMZM2G082627, GRMZM2G082646, GRMZM2G082686, GRMZM2G082823, GRMZM2G083150, GRMZM2G083374, GRMZM2G083551, GRMZM2G083745, GRMZM2G083759, GRMZM2G083841, GRMZM2G083875, GRMZM2G084054, GRMZM2G084176, GRMZM2G084486,
GRMZM2G084491, GRMZM2G084729, GRMZM2G084812, GRMZM2G084859, GRMZM2G084984, GRMZM2G085022, GRMZM2G085408, GRMZM2G085550, GRMZM2G085602, GRMZM2G085646, GRMZM2G085909, GRMZM2G086030, GRMZM2G086066, GRMZM2G086553, GRMZM2G086937, GRMZM2G086949, GRMZM2G087040, GRMZM2G087243, GRMZM2G087462, GRMZM2G087827, GRMZM2G087875, GRMZM2G087878, GRMZM2G088169, GRMZM2G088286, GRMZM2G088290,
GRMZM2G088312, GRMZM2G088511, GRMZM2G088565, GRMZM2G088689, GRMZM2G088736, GRMZM2G088870, GRMZM2G088964, GRMZM2G089056, GRMZM2G089106, GRMZM2G089118, GRMZM2G089159, GRMZM2G089259, GRMZM2G089317, GRMZM2G089448, GRMZM2G089493, GRMZM2G089618, GRMZM2G089767, GRMZM2G089776, GRMZM2G089803, GRMZM2G089836, GRMZM2G089873, GRMZM2G089895, GRMZM2G089952, GRMZM2G089995, GRMZM2G090112,
GRMZM2G090168, GRMZM2G090213, GRMZM2G090414, GRMZM2G090500, GRMZM2G090594, GRMZM2G090627, GRMZM2G091232, GRMZM2G091265, GRMZM2G091285, GRMZM2G091302, GRMZM2G091331, GRMZM2G091490, GRMZM2G091527, GRMZM2G091621, GRMZM2G091632, GRMZM2G091891, GRMZM2G092008, GRMZM2G092465, GRMZM2G092568, GRMZM2G092592, GRMZM2G092607, GRMZM2G092758, GRMZM2G092776, GRMZM2G092804, GRMZM2G092988,
GRMZM2G093070, GRMZM2G093079, GRMZM2G093096, GRMZM2G093119, GRMZM2G093286, GRMZM2G093305, GRMZM2G093325, GRMZM2G093399, GRMZM2G093490, GRMZM2G093809, GRMZM2G094589, GRMZM2G094664, GRMZM2G094955, GRMZM2G095078, GRMZM2G095090, GRMZM2G095194, GRMZM2G095299, GRMZM2G095327, GRMZM2G095634, GRMZM2G095839, GRMZM2G095851, GRMZM2G096010, GRMZM2G096211, GRMZM2G096475, GRMZM2G096525,
GRMZM2G096680, GRMZM2G096683, GRMZM2G096831, GRMZM2G096904, GRMZM2G097030, GRMZM2G097089, GRMZM2G097129, GRMZM2G097207, GRMZM2G097283, GRMZM2G097340, GRMZM2G097421, GRMZM2G097456, GRMZM2G097636, GRMZM2G097659, GRMZM2G097813, GRMZM2G097821, GRMZM2G097827, GRMZM2G098056, GRMZM2G098368, GRMZM2G098443, GRMZM2G098545, GRMZM2G098622, GRMZM2G098674, GRMZM2G098867, GRMZM2G098890,
GRMZM2G099167, GRMZM2G099366, GRMZM2G099420, GRMZM2G099491, GRMZM2G099522, GRMZM2G099593, GRMZM2G099648, GRMZM2G099810, GRMZM2G099867, GRMZM2G100381, GRMZM2G100412, GRMZM2G100518, GRMZM2G100809, GRMZM2G100822, GRMZM2G100988, GRMZM2G101140, GRMZM2G101149, GRMZM2G101409, GRMZM2G101480, GRMZM2G101499, GRMZM2G101634, GRMZM2G101698, GRMZM2G101707, GRMZM2G101841, GRMZM2G102218,
GRMZM2G102356, GRMZM2G102421, GRMZM2G102483, GRMZM2G102497, GRMZM2G102657, GRMZM2G102692, GRMZM2G102693, GRMZM2G102711, GRMZM2G102737, GRMZM2G102959, GRMZM2G103050, GRMZM2G103137, GRMZM2G103214, GRMZM2G103258, GRMZM2G103382, GRMZM2G103617, GRMZM2G103914, GRMZM2G104074, GRMZM2G104109, GRMZM2G104204, GRMZM2G104347, GRMZM2G104468, GRMZM2G104546, GRMZM2G104877, GRMZM2G105140,
GRMZM2G105180, GRMZM2G105283, GRMZM2G105319, GRMZM2G105348, GRMZM2G105400, GRMZM2G105428, GRMZM2G105587, GRMZM2G105770, GRMZM2G106250, GRMZM2G106377, GRMZM2G106443, GRMZM2G106513, GRMZM2G106560, GRMZM2G106591, GRMZM2G106683, GRMZM2G106836, GRMZM2G106974, GRMZM2G107003, GRMZM2G107289, GRMZM2G107306, GRMZM2G107336, GRMZM2G107377, GRMZM2G107380, GRMZM2G107388, GRMZM2G107501,
GRMZM2G107565, GRMZM2G107639, GRMZM2G107922, GRMZM2G108228, GRMZM2G108338, GRMZM2G108355, GRMZM2G108477, GRMZM2G108546, GRMZM2G108716, GRMZM2G108739, GRMZM2G108766, GRMZM2G108847, GRMZM2G108865, GRMZM2G108933, GRMZM2G109133, GRMZM2G109140, GRMZM2G109221, GRMZM2G109383, GRMZM2G109527, GRMZM2G109564, GRMZM2G109725, GRMZM2G110135, GRMZM2G110168, GRMZM2G110195, GRMZM2G110236,
GRMZM2G110381, GRMZM2G110388, GRMZM2G110412, GRMZM2G110541, GRMZM2G110739, GRMZM2G110881, GRMZM2G111146, GRMZM2G111191, GRMZM2G111224, GRMZM2G111354, GRMZM2G111501, GRMZM2G111760, GRMZM2G111770, GRMZM2G112039, GRMZM2G112159, GRMZM2G112205, GRMZM2G112336, GRMZM2G112337, GRMZM2G112483, GRMZM2G112619, GRMZM2G112704, GRMZM2G112865, GRMZM2G113033, GRMZM2G113036, GRMZM2G113052,
GRMZM2G113089, GRMZM2G113167, GRMZM2G113232, GRMZM2G113250, GRMZM2G113252, GRMZM2G113319, GRMZM2G113332, GRMZM2G113512, GRMZM2G113761, GRMZM2G113967, GRMZM2G114036, GRMZM2G114046, GRMZM2G114137, GRMZM2G114153, GRMZM2G114190, GRMZM2G114550, GRMZM2G114572, GRMZM2G114588, GRMZM2G114775, GRMZM2G114788, GRMZM2G115131, GRMZM2G115598, GRMZM2G115612, GRMZM2G115630, GRMZM2G115701,
GRMZM2G115828, GRMZM2G115855, GRMZM2G115960, GRMZM2G116461, GRMZM2G116514, GRMZM2G116542, GRMZM2G116685, GRMZM2G116693, GRMZM2G116714, GRMZM2G116881, GRMZM2G117198, GRMZM2G117298, GRMZM2G117378, GRMZM2G117465, GRMZM2G117531, GRMZM2G117614, GRMZM2G117627, GRMZM2G117742, GRMZM2G117854, GRMZM2G117956, GRMZM2G117961, GRMZM2G118385, GRMZM2G118495, GRMZM2G118690, GRMZM2G118731,
GRMZM2G118959, GRMZM2G119023, GRMZM2G119252, GRMZM2G119311, GRMZM2G119383, GRMZM2G120136, GRMZM2G120539, GRMZM2G120816, GRMZM2G120839, GRMZM2G120940, GRMZM2G120964, GRMZM2G121047, GRMZM2G121066, GRMZM2G121264, GRMZM2G121345, GRMZM2G121460, GRMZM2G121495, GRMZM2G121570, GRMZM2G121871, GRMZM2G121928, GRMZM2G122003, GRMZM2G122045, GRMZM2G122139, GRMZM2G122618, GRMZM2G122750,
GRMZM2G122873, GRMZM2G123119, GRMZM2G123202, GRMZM2G123355, GRMZM2G123390, GRMZM2G123537, GRMZM2G123558, GRMZM2G123660, GRMZM2G123774, GRMZM2G124042, GRMZM2G124276, GRMZM2G124477, GRMZM2G124530, GRMZM2G124566, GRMZM2G124658, GRMZM2G124797, GRMZM2G124921, GRMZM2G124963, GRMZM2G124974, GRMZM2G125004, GRMZM2G125037, GRMZM2G125140, GRMZM2G125271, GRMZM2G125294, GRMZM2G125414,
GRMZM2G125596, GRMZM2G125704, GRMZM2G125943, GRMZM2G126026, GRMZM2G126194, GRMZM2G126204, GRMZM2G126214, GRMZM2G126220, GRMZM2G126251, GRMZM2G126290, GRMZM2G126386, GRMZM2G126413, GRMZM2G126435, GRMZM2G126691, GRMZM2G126772, GRMZM2G126795, GRMZM2G127064, GRMZM2G127162, GRMZM2G127181, GRMZM2G127308, GRMZM2G127537, GRMZM2G127668, GRMZM2G127984, GRMZM2G127999, GRMZM2G128160,
GRMZM2G128399, GRMZM2G128421, GRMZM2G128426, GRMZM2G128560, GRMZM2G128644, GRMZM2G128663, GRMZM2G128880, GRMZM2G128922, GRMZM2G128969, GRMZM2G128995, GRMZM2G129019, GRMZM2G129146, GRMZM2G129154, GRMZM2G129246, GRMZM2G129493, GRMZM2G129817, GRMZM2G130079, GRMZM2G130131, GRMZM2G130239, GRMZM2G130260, GRMZM2G130302, GRMZM2G130314, GRMZM2G130459, GRMZM2G130528, GRMZM2G131055,
GRMZM2G131176, GRMZM2G131281, GRMZM2G131315, GRMZM2G131421, GRMZM2G131769, GRMZM2G131822, GRMZM2G131873, GRMZM2G131897, GRMZM2G131907, GRMZM2G131928, GRMZM2G132069, GRMZM2G132130, GRMZM2G132169, GRMZM2G132284, GRMZM2G132509, GRMZM2G132522, GRMZM2G132663, GRMZM2G132712, GRMZM2G132751, GRMZM2G132763, GRMZM2G132866, GRMZM2G133055, GRMZM2G133057, GRMZM2G133077, GRMZM2G133097

Family: Nin-like
